Receptor: Oxtr
Organism: Rattus norvegicus
Protein name: Oxytocin receptor

Ligands in cell-cell communication lists:
1. Avp (Vasopressin-neurophysin 2-copeptin): listed by ConnectomeDB2025; inferred from the human pair; PMID 12446593, 15084136, 16158071, 8955347
2. Oxt (Oxytocin-neurophysin 1): listed by ConnectomeDB2025; inferred from the human pair; PMID 10519430, 10698266, 12660315, 1313946, 7475979